EMBL GEMs Sphingomonas sanxanigenens DSM 19645 NX02: Anaplerotic Reactions
Organism: Sphingomonas sanxanigenens DSM 19645 NX02
8 reactions and 9 genes.
The model file names no subsystems; reactions are grouped by the subsystem or pathway that their identifiers have in BiGG, VMH, KEGG or MetaCyc, so a group may be only a fragment of its pathway.

- Isocitrate => Glyoxylate + Succinate in the cytosol. Isocitrate lyase (EC 4.1.3.1), encoded by WP_025294545.1.
- Acetyl-CoA + Glyoxylate + H2O => CoA + H+ + L-Malate in the cytosol. Malate synthase (EC 2.3.3.9), encoded by WP_025292954.1.
- L-Malate + NAD+ => CO2 + NADH + Pyruvate in the cytosol. Malic enzyme (NAD) (EC 1.1.1.39), encoded by WP_025293397.1.
- L-Malate + NADP+ => CO2 + NADPH + Pyruvate in the cytosol. Malic enzyme (NADP) (EC 1.1.1.40), encoded by WP_025294376.1.
- H2O + Diphosphate => H+ + 2 Phosphate in the cytosol. Inorganic diphosphatase (EC 3.6.1.1), encoded by WP_025294940.1 or WP_025295468.1.
- H2O + Inorganic triphosphate => H+ + Phosphate + Diphosphate in the cytosol. Inorganic triphosphatase (EC 3.6.1.25), encoded by WP_025294940.1.
- CO2 + H2O + Phosphoenolpyruvate => H+ + Oxaloacetate + Phosphate in the cytosol. Phosphoenolpyruvate carboxylase (EC 4.1.1.31), encoded by WP_039996622.1.
- ATP + Oxaloacetate => ADP + CO2 + Phosphoenolpyruvate in the cytosol. Phosphoenolpyruvate carboxykinase (EC 4.1.1.49), encoded by WP_025291523.1 or WP_025292395.1.